Organism: Caldimonas caldifontis. Proteins placed by automatic annotation (unreviewed entries).

Member: 3-hydroxyacyl-CoA dehydrogenase (EC 1.1.1.35). Genes: C1704_15045 (A0A2S5SRM9), C1704_09135 (A0A2S5SUU8)
  a (3S)-3-hydroxyacyl-CoA + NAD(+) = a 3-oxoacyl-CoA + NADH + H(+) [RHEA:22432]

Pathway: fatty acid beta-oxidation (lipid metabolism) in Caldimonas caldifontis.
